Usp6nl
Organism: Mus musculus (translated from human by orthology)
Identifier: Q80XC3
Protein name: USP6 N-terminal-like protein

Regulation collected from pathway and interaction resources:
1. Atm (Serine-protein kinase ATM) acts on Usp6nl [SPIKE; PMID 17525332]
2. Cdc14a (Dual specificity protein phosphatase CDC14A) acts on Usp6nl [DEPOD; PMID 17371873]
3. Signalling regulators without a cited paper, each inhibits Usp6nl: Egf, Egfr [Wang]
4. Signalling regulators without a cited paper, each activates Usp6nl: Kat7 [Cui2007, Wang]
5. Ar (Androgen receptor) regulates transcription of Usp6nl [HTRIdb; PMID 20610535]
6. Binding partners, no direction known: Actn4 [HPRD, SPIKE; PMID 15152255, 16713569]; Axin2 [Cui2007, Wang]; Frat1 [Cui2007, Wang]; Frat2 [Cui2007, Wang]; Itgb4 [Cui2007, Wang]; Peg12 [Cui2007, Wang]; Ptpn6 [Cui2007, Wang]